Regulon: NFXL1 targets
Species: Arabidopsis thaliana
Database: PlantRegMap
Transcription factor gene: AT1G10170

Targets from ChIP-seq or literature (3):
EDS5, EDS16, PR1
